Clusters of the STRING functional association network
Organism: Selaginella moellendorffii

Mixed, incl. Methyltransferase type 12, and Kin17, KOW domain: D8QPB2_SELML, D8R5G3_SELML, D8SL63_SELML, D8SRW0_SELML, D8T2Q8_SELML, D8T8Q4_SELML
Methyltransferase EEF1AKMT1/ZCCHC4, and Tubulin--tyrosine ligase-like protein 12: D8R9U9_SELML, D8RTA0_SELML, D8S1F4_SELML, D8SQP3_SELML, D8SRL6_SELML, D8T7P4_SELML
5 nucleotidase family, and Methyltransferase type 11: D8QSW5_SELML, D8QTI5_SELML, D8QY41_SELML, D8QZG5_SELML, D8QZI8_SELML, D8R239_SELML, D8RCJ4_SELML, D8RCL6_SELML, D8RED7_SELML, D8RGG1_SELML, D8RHX8_SELML, D8RWC0_SELML, D8RWE5_SELML, D8S218_SELML, D8S516_SELML, D8S9J3_SELML, D8SBT2_SELML, D8SFL2_SELML, D8SKD2_SELML, D8SLL2_SELML, D8SNC8_SELML, D8SY46_SELML, D8SZS5_SELML, D8T0E8_SELML, D8T506_SELML, D8T527_SELML, D8TAQ1_SELML, D8TBC3_SELML
Mixed, incl. Methyltransferase domain, and Lipid phosphatase activity: D8QY41_SELML, D8RCL6_SELML, D8RED7_SELML, D8RGG1_SELML, D8RHX8_SELML, D8RWE5_SELML, D8S516_SELML, D8S9J3_SELML, D8SKD2_SELML, D8SLL2_SELML, D8SY46_SELML, D8T0E8_SELML, D8T527_SELML, D8TBC3_SELML
Lipid phosphatase activity, and Methyltransferase type 11: D8RGG1_SELML, D8S516_SELML, D8S9J3_SELML, D8SLL2_SELML, D8T0E8_SELML, D8TBC3_SELML
5 nucleotidase family, and Lipid phosphatase activity: D8QSW5_SELML, D8QTI5_SELML, D8QZI8_SELML, D8R239_SELML, D8RCJ4_SELML, D8RWC0_SELML, D8S218_SELML, D8SBT2_SELML, D8SNC8_SELML, D8T506_SELML, D8TAQ1_SELML
5 nucleotidase family, and Lipid phosphatase activity: D8QSW5_SELML, D8R239_SELML, D8RWC0_SELML, D8S218_SELML, D8TAQ1_SELML
Mixed, incl. PORR family, and Methyltransferase domain: D8QNK5_SELML, D8QSW7_SELML, EMB1692-1, D8R013_SELML, D8R240_SELML, D8R3R2_SELML, D8R514_SELML, D8RDT1_SELML, D8RE77_SELML, D8RLD8_SELML, RPD1L3-1, D8RQN5_SELML, D8RTL1_SELML, RPD1L3-2, D8S3Z3_SELML, D8S6J8_SELML, D8SAN7_SELML, D8SAP2_SELML, D8SBN2_SELML, D8SF24_SELML, D8SIF3_SELML, RPD1L6-1, D8SK50_SELML, D8SNA0_SELML, D8SRM8_SELML, D8SSU4_SELML, D8STV3_SELML, D8SZX2_SELML, D8T4G8_SELML, D8T5K1_SELML, D8T5K4_SELML
Mixed, incl. PORR family, and HD domain: D8QNK5_SELML, D8QSW7_SELML, EMB1692-1, D8R240_SELML, D8R514_SELML, D8RDT1_SELML, D8RE77_SELML, RPD1L3-1, D8RQN5_SELML, RPD1L3-2, D8S3Z3_SELML, D8S6J8_SELML, D8SAN7_SELML, D8SAP2_SELML, D8SBN2_SELML, RPD1L6-1, D8SK50_SELML, D8SNA0_SELML, D8SSU4_SELML, D8STV3_SELML, D8T4G8_SELML
Mixed, incl. HD domain, and DUF218 domain: D8QNK5_SELML, D8QSW7_SELML, D8R240_SELML, D8RDT1_SELML, D8RE77_SELML, D8S3Z3_SELML, D8S6J8_SELML, D8SBN2_SELML, D8SK50_SELML, D8SSU4_SELML, D8STV3_SELML, D8T4G8_SELML
Mixed, incl. DUF218 domain, and Zinc finger protein 511: D8QSW7_SELML, D8RDT1_SELML, D8S3Z3_SELML, D8SBN2_SELML, D8SK50_SELML
Myb family transcription factor MPH1/MOF1, and Von Willebrand factor, type A: D8R514_SELML, D8RQN5_SELML, D8SAN7_SELML, D8SAP2_SELML, D8SNA0_SELML
Methyltransferase domain, and Methyltransferase domain: D8RLD8_SELML, D8RTL1_SELML, D8SF24_SELML, D8SRM8_SELML, D8T5K1_SELML, D8T5K4_SELML
Mixed, incl. Alpha-ketoglutarate-dependent dioxygenase AlkB-like superfamily, and Regulation of alternative mRNA splicing, via spliceosome: D8QNA8_SELML, D8QRA2_SELML, D8QS23_SELML, D8QSX9_SELML, D8QVJ0_SELML, D8QVJ1_SELML, D8QXG8_SELML, D8R0C9_SELML, D8R253_SELML, D8R582_SELML, D8R9P9_SELML, D8RD67_SELML, D8RJK0_SELML, D8RL58_SELML, D8RP09_SELML, D8S2L9_SELML, D8S370_SELML, D8S3S4_SELML, D8S5A4_SELML, D8S816_SELML, D8S8I5_SELML, D8SAE9_SELML, D8SAF0_SELML, D8SCM2_SELML, D8SE14_SELML, D8SE78_SELML, D8SGU4_SELML, D8SJX3_SELML, D8SK17_SELML, D8SLQ3_SELML, D8SN80_SELML, D8SNY7_SELML, D8SNY8_SELML, D8SR98_SELML, D8SRV5_SELML, D8SSD0_SELML, D8SZ33_SELML, D8T1W6_SELML, D8T2L9_SELML, D8T8T3_SELML, D8TCN2_SELML
Mixed, incl. Alpha-ketoglutarate-dependent dioxygenase AlkB-like superfamily, and Regulation of alternative mRNA splicing, via spliceosome: D8QRA2_SELML, D8QS23_SELML, D8QSX9_SELML, D8QVJ0_SELML, D8QVJ1_SELML, D8QXG8_SELML, D8R0C9_SELML, D8R253_SELML, D8RD67_SELML, D8RJK0_SELML, D8RP09_SELML, D8S370_SELML, D8S5A4_SELML, D8S816_SELML, D8SAE9_SELML, D8SAF0_SELML, D8SCM2_SELML, D8SE14_SELML, D8SGU4_SELML, D8SK17_SELML, D8SN80_SELML, D8SNY7_SELML, D8SNY8_SELML, D8SR98_SELML, D8SRV5_SELML, D8SSD0_SELML, D8SZ33_SELML, D8T1W6_SELML, D8TCN2_SELML
2OG-Fe(II) oxygenase superfamily, and Regulation of alternative mRNA splicing, via spliceosome: D8QRA2_SELML, D8QS23_SELML, D8QSX9_SELML, D8QVJ0_SELML, D8QVJ1_SELML, D8QXG8_SELML, D8R253_SELML, D8RD67_SELML, D8RJK0_SELML, D8RP09_SELML, D8S370_SELML, D8S816_SELML, D8SAE9_SELML, D8SAF0_SELML, D8SCM2_SELML, D8SE14_SELML, D8SGU4_SELML, D8SNY7_SELML, D8SNY8_SELML, D8SRV5_SELML, D8SSD0_SELML, D8SZ33_SELML, D8TCN2_SELML
2OG-Fe(II) oxygenase superfamily, and tRNA (carboxymethyluridine(34)-5-O)-methyltransferase activity: D8QSX9_SELML, D8QVJ0_SELML, D8QVJ1_SELML, D8QXG8_SELML, D8R253_SELML, D8RP09_SELML, D8SAE9_SELML, D8SAF0_SELML, D8SCM2_SELML, D8SE14_SELML, D8SGU4_SELML, D8SZ33_SELML, D8TCN2_SELML
Oxidative demethylation, and Alpha-ketoglutarate-dependent dioxygenase alkB homologue 6: D8QSX9_SELML, D8QXG8_SELML, D8R253_SELML, D8RP09_SELML, D8SCM2_SELML, D8SE14_SELML, D8SGU4_SELML, D8TCN2_SELML
Regulation of alternative mRNA splicing, via spliceosome, and METTL16/RlmF family: D8QRA2_SELML, D8QS23_SELML, D8RD67_SELML, D8RJK0_SELML, D8S370_SELML, D8S816_SELML, D8SNY7_SELML, D8SNY8_SELML, D8SRV5_SELML, D8SSD0_SELML
Pre-mRNA-splicing regulator WTAP, and METTL16/RlmF family: D8RJK0_SELML, D8S816_SELML, D8SNY7_SELML, D8SNY8_SELML, D8SRV5_SELML
Exosome (RNase complex), and ATP-dependent RNA helicase Ski2/MTR4, C-terminal: D8QP13_SELML, D8QRF8_SELML, D8QRS7_SELML, D8QWZ7_SELML, D8QXC9_SELML, D8QYF0_SELML, D8QYP9_SELML, D8QZJ3_SELML, D8R4B3_SELML, D8R4J7_SELML, D8R8Y7_SELML, D8R9G4_SELML, D8RAM4_SELML, D8RCA9_SELML, D8RH12_SELML, D8RJE3_SELML, D8RK53_SELML, D8RKE6_SELML, D8RL35_SELML, D8RNZ7_SELML, D8RU21_SELML, D8RV89_SELML, D8RVL9_SELML, D8RWB5_SELML, D8S0J7_SELML, D8S1Z0_SELML, D8S2B9_SELML, D8S327_SELML, D8S3I0_SELML, D8S6J9_SELML, D8S862_SELML, D8SB86_SELML, D8SC51_SELML, D8SCD7_SELML, D8SD14_SELML, D8SD15_SELML, D8SD17_SELML, D8SFV2_SELML, D8SFV6_SELML, D8SGL5_SELML, D8SIN8_SELML, D8SJ08_SELML, D8SJX1_SELML, D8SK30_SELML, D8SK85_SELML, D8SKF4_SELML, D8SKN4_SELML, D8SWE2_SELML, D8SXB1_SELML, D8T0A4_SELML, D8T0G7_SELML, D8T170_SELML, D8T359_SELML, D8T4Q2_SELML, D8T680_SELML, D8T7T2_SELML, D8T8U4_SELML, D8TCU6_SELML
RNA demethylase ALKBH9B/ALKBH10B-like, and Rubisco LSMT, substrate-binding domain: D8R0C9_SELML, D8S5A4_SELML, D8SK17_SELML, D8SN80_SELML, D8SR98_SELML, D8T1W6_SELML
Mixed, incl. Afadin/alpha-actinin-binding, and Protein localization to spindle pole body: D8QNA8_SELML, D8R582_SELML, D8R9P9_SELML, D8RL58_SELML, D8S2L9_SELML, D8S3S4_SELML, D8S8I5_SELML, D8SE78_SELML, D8SJX3_SELML, D8SLQ3_SELML, D8T2L9_SELML, D8T8T3_SELML
Mixed, incl. Protein adenylyltransferase SelO, and Protein PEP-related development arrested 1: D8QNA8_SELML, D8R582_SELML, D8S3S4_SELML, D8S8I5_SELML, D8SLQ3_SELML
Exosome (RNase complex), and ATP-dependent RNA helicase Ski2/MTR4, C-terminal: D8QRF8_SELML, D8QRS7_SELML, D8QWZ7_SELML, D8QXC9_SELML, D8QYF0_SELML, D8QYP9_SELML, D8QZJ3_SELML, D8R4B3_SELML, D8R4J7_SELML, D8R8Y7_SELML, D8R9G4_SELML, D8RAM4_SELML, D8RCA9_SELML, D8RH12_SELML, D8RJE3_SELML, D8RK53_SELML, D8RKE6_SELML, D8RL35_SELML, D8RNZ7_SELML, D8RU21_SELML, D8RV89_SELML, D8RVL9_SELML, D8RWB5_SELML, D8S0J7_SELML, D8S1Z0_SELML, D8S2B9_SELML, D8S327_SELML, D8S3I0_SELML, D8S862_SELML, D8SB86_SELML, D8SCD7_SELML, D8SD14_SELML, D8SD15_SELML, D8SD17_SELML, D8SFV2_SELML, D8SFV6_SELML, D8SGL5_SELML, D8SIN8_SELML, D8SJX1_SELML, D8SK30_SELML, D8SK85_SELML, D8SKF4_SELML, D8SKN4_SELML, D8SWE2_SELML, D8SXB1_SELML, D8T0A4_SELML, D8T0G7_SELML, D8T359_SELML, D8T4Q2_SELML, D8T680_SELML, D8T7T2_SELML, D8T8U4_SELML, D8TCU6_SELML
mRNA decay by 3 to 5 exoribonuclease, and snRNA catabolic process: D8QRF8_SELML, D8QRS7_SELML, D8QWZ7_SELML, D8QXC9_SELML, D8QYF0_SELML, D8QZJ3_SELML, D8R4B3_SELML, D8R4J7_SELML, D8R9G4_SELML, D8RAM4_SELML, D8RCA9_SELML, D8RH12_SELML, D8RJE3_SELML, D8RK53_SELML, D8RKE6_SELML, D8RL35_SELML, D8RNZ7_SELML, D8RU21_SELML, D8RV89_SELML, D8RVL9_SELML, D8RWB5_SELML, D8S0J7_SELML, D8S1Z0_SELML, D8S2B9_SELML, D8S327_SELML, D8S3I0_SELML, D8S862_SELML, D8SB86_SELML, D8SCD7_SELML, D8SFV2_SELML, D8SFV6_SELML, D8SGL5_SELML, D8SIN8_SELML, D8SJX1_SELML, D8SK85_SELML, D8SKF4_SELML, D8SKN4_SELML, D8SWE2_SELML, D8SXB1_SELML, D8T0A4_SELML, D8T0G7_SELML, D8T359_SELML, D8T4Q2_SELML, D8T680_SELML, D8T7T2_SELML, D8T8U4_SELML, D8TCU6_SELML
Mixed, incl. Mei2-like, C-terminal RNA recognition motif, and ATP10 protein: D8QNF4_SELML, D8QNW4_SELML, D8QPU2_SELML, D8QQT2_SELML, D8QT35_SELML, D8QWC6_SELML, D8QWV6_SELML, D8R0W0_SELML, D8R847_SELML, D8RDN1_SELML, D8REN5_SELML, D8RG01_SELML, D8RI78_SELML, D8RKZ2_SELML, D8SAJ2_SELML, D8SET0_SELML, D8SJ56_SELML, D8SPF5_SELML
Mei2-like, C-terminal RNA recognition motif, and ATP10 protein: D8QNF4_SELML, D8QWC6_SELML, D8QWV6_SELML, D8R0W0_SELML, D8RDN1_SELML, D8RG01_SELML, D8RKZ2_SELML, D8SAJ2_SELML, D8SET0_SELML, D8SPF5_SELML
ATP10 protein, and Protein strawberry notch: D8QWV6_SELML, D8RG01_SELML, D8RKZ2_SELML, D8SET0_SELML, D8SPF5_SELML
Exosome (RNase complex): D8QRS7_SELML, D8QWZ7_SELML, D8QXC9_SELML, D8QYF0_SELML, D8QZJ3_SELML, D8R4B3_SELML, D8R4J7_SELML, D8R9G4_SELML, D8RAM4_SELML, D8RCA9_SELML, D8RH12_SELML, D8RK53_SELML, D8RKE6_SELML, D8RL35_SELML, D8RNZ7_SELML, D8RU21_SELML, D8RV89_SELML, D8RVL9_SELML, D8RWB5_SELML, D8S0J7_SELML, D8S1Z0_SELML, D8S2B9_SELML, D8S327_SELML, D8S862_SELML, D8SB86_SELML, D8SCD7_SELML, D8SFV2_SELML, D8SGL5_SELML, D8SIN8_SELML, D8SJX1_SELML, D8SK85_SELML, D8SKF4_SELML, D8SWE2_SELML, D8SXB1_SELML, D8T0A4_SELML, D8T0G7_SELML, D8T359_SELML, D8T4Q2_SELML
Mixed, incl. RNA-binding protein 26/27, and NURS complex subunit red1: D8QNW4_SELML, D8QPU2_SELML, D8QQT2_SELML, D8QT35_SELML, D8R847_SELML, D8SJ56_SELML
Mixed, incl. Synthesis of Prostaglandins (PG) and Thromboxanes (TX), and Rdx family: D8QXA1_SELML, D8R187_SELML, D8R190_SELML, D8R2Z0_SELML, D8RBF7_SELML, D8RGN2_SELML, D8RML8_SELML, D8RT37_SELML, D8RT94_SELML, D8RY76_SELML, D8S101_SELML, D8S1G1_SELML, D8S586_SELML, D8SBM9_SELML, D8SQI0_SELML, D8SQI4_SELML, D8SQN8_SELML, OBE1-1, D8SY44_SELML, OBE1-2, D8TF00_SELML
Mixed, incl. Synthesis of Prostaglandins (PG) and Thromboxanes (TX), and Rdx family: D8QXA1_SELML, D8R187_SELML, D8R190_SELML, D8R2Z0_SELML, D8RBF7_SELML, D8RML8_SELML, D8RT37_SELML, D8RY76_SELML, D8S1G1_SELML, D8SQI0_SELML, D8SQI4_SELML, OBE1-1, D8SY44_SELML, OBE1-2, D8TF00_SELML
Synthesis of Prostaglandins (PG) and Thromboxanes (TX), and Rdx family: D8QXA1_SELML, D8R187_SELML, D8R190_SELML, D8RBF7_SELML, D8RML8_SELML, D8RT37_SELML, D8RY76_SELML, D8S1G1_SELML, D8SQI4_SELML, D8SY44_SELML
Rdx family, and Selenoprotein F/M: D8QXA1_SELML, D8RBF7_SELML, D8RML8_SELML, D8RY76_SELML, D8SY44_SELML
Nuclear exosome (RNase complex), and rRNA-processing arch domain: D8QRS7_SELML, D8QWZ7_SELML, D8QXC9_SELML, D8QYF0_SELML, D8QZJ3_SELML, D8R4B3_SELML, D8R4J7_SELML, D8RAM4_SELML, D8RCA9_SELML, D8RK53_SELML, D8RKE6_SELML, D8RL35_SELML, D8RNZ7_SELML, D8RU21_SELML, D8RV89_SELML, D8RVL9_SELML, D8RWB5_SELML, D8S0J7_SELML, D8S1Z0_SELML, D8S2B9_SELML, D8S327_SELML, D8S862_SELML, D8SB86_SELML, D8SCD7_SELML, D8SGL5_SELML, D8SIN8_SELML, D8SJX1_SELML, D8SK85_SELML, D8SKF4_SELML, D8T0A4_SELML, D8T0G7_SELML, D8T359_SELML, D8T4Q2_SELML
This short possible domain is found in a variety of plant transcription factors that contain GATA domains as well as other motifs. Although previously known as the Zim domain this is now called the tify domain after its most conserved amino acids. ..., and Peptidyl-threonine dephosphorylation: D8RGN2_SELML, D8RT94_SELML, D8S101_SELML, D8S586_SELML, D8SBM9_SELML, D8SQN8_SELML
Mostly uncharacterized, incl. Lipase 3 N-terminal region, and Glycosyl transferase CAP10 domain: D8QRW7_SELML, D8QS15_SELML, D8QVD5_SELML, D8QXH1_SELML, D8QYQ9_SELML, D8R176_SELML, D8R3C0_SELML, D8R4C6_SELML, D8R8X9_SELML, D8RCW8_SELML, D8RFG7_SELML, D8RFY4_SELML, D8RIY1_SELML, D8RKD3_SELML, D8RKR1_SELML, D8RLL0_SELML, D8RN33_SELML, D8RRD9_SELML, D8RSU5_SELML, GT90C5, D8RUY4_SELML, D8RVL6_SELML, NTMC2T2.1_1, D8RWT4_SELML, D8RXA3_SELML, D8RXM4_SELML, D8RZH9_SELML, D8S1E8_SELML, D8S2B6_SELML, D8S5M7_SELML, D8SDM4_SELML, D8SE11_SELML, GT47B3-2, D8SI08_SELML, D8SM11_SELML, D8SPQ9_SELML, GT90C4, D8SW81_SELML, D8SWG6_SELML, D8T005_SELML, D8T3J4_SELML, D8T4K6_SELML, D8T7J8_SELML, D8TAC3_SELML, D8TCB6_SELML, D8TEB9_SELML, D8TFT6_SELML
Mixed, incl. Lipase 3 N-terminal region, and Glycosyl transferase CAP10 domain: D8QRW7_SELML, D8QS15_SELML, D8QXH1_SELML, D8R176_SELML, D8R3C0_SELML, D8R4C6_SELML, D8RCW8_SELML, D8RFY4_SELML, D8RIY1_SELML, D8RKD3_SELML, D8RKR1_SELML, D8RLL0_SELML, D8RN33_SELML, D8RRD9_SELML, D8RSU5_SELML, GT90C5, D8RUY4_SELML, D8RVL6_SELML, NTMC2T2.1_1, D8RWT4_SELML, D8RXA3_SELML, D8RZH9_SELML, D8S1E8_SELML, D8S2B6_SELML, D8SE11_SELML, GT47B3-2, D8SI08_SELML, D8SPQ9_SELML, GT90C4, D8SW81_SELML, D8SWG6_SELML, D8T005_SELML, D8T3J4_SELML, D8T4K6_SELML, D8T7J8_SELML, D8TAC3_SELML, D8TCB6_SELML, D8TFT6_SELML
Nuclear RNA surveillance, and rRNA-processing arch domain: D8QRS7_SELML, D8QWZ7_SELML, D8QXC9_SELML, D8QYF0_SELML, D8QZJ3_SELML, D8R4B3_SELML, D8R4J7_SELML, D8RCA9_SELML, D8RK53_SELML, D8RKE6_SELML, D8RL35_SELML, D8RNZ7_SELML, D8RU21_SELML, D8RV89_SELML, D8RVL9_SELML, D8RWB5_SELML, D8S0J7_SELML, D8S1Z0_SELML, D8S2B9_SELML, D8S327_SELML, D8S862_SELML, D8SB86_SELML, D8SCD7_SELML, D8SGL5_SELML, D8SJX1_SELML, D8SKF4_SELML, D8T359_SELML, D8T4Q2_SELML
